# Lipid metabolism > lipid degradation > phospholipase activities > phospholipase D activities > phospholipase D (PLD-epsilon)

Organism: Lolium perenne
Source: MapMan bin assignment (PLAZA 5.0)

Genes assigned to this bin (1):
- V3.Lp_chr5_0G13062

Identifier: 5.7.2.4.4
Parent bin: Lipid metabolism > lipid degradation > phospholipase activities > phospholipase D activities
